Gluconeogenesis in Danionella cerebrum

Class: Carbohydrate biosynthesis. Proteins placed by automatic annotation (unreviewed entries).

Member: phosphoenolpyruvate carboxykinase (GTP) (EC 4.1.1.32). Genes: DNTS_003497 (A0A553MLG1)
  oxaloacetate + GTP = phosphoenolpyruvate + GDP + CO2 [RHEA:10388]
  L-seryl-[protein] + GTP = O-phospho-L-seryl-[protein] + GDP + H(+) [RHEA:64020]
Member: fructose-bisphosphatase (EC 3.1.3.11). Genes: DNTS_025284 (A0A553QI11), DNTS_025282 (A0A553QI24), DNTS_013748 (A0A553R217)
  beta-D-fructose 1,6-bisphosphate + H2O = beta-D-fructose 6-phosphate + phosphate [RHEA:11064]
Member: glucose-6-phosphatase (EC 3.1.3.9). Genes: DNTS_022029 (A0A553QVD4)
  D-glucose 6-phosphate + H2O = D-glucose + phosphate [RHEA:16689]
Member: triose-phosphate isomerase (EC 5.3.1.1); methylglyoxal synthase (EC 4.2.3.3). Genes: DNTS_024014 (A0A553R275), DNTS_032279 (A0A553RHR6)
  D-glyceraldehyde 3-phosphate = dihydroxyacetone phosphate [RHEA:18585]
  dihydroxyacetone phosphate = methylglyoxal + phosphate [RHEA:17937]
Other members. Genes: DNTS_003518 (A0A553MTV6), DNTS_022024 (A0A553QVY3), DNTS_017681 (A0A553RKR7)
